# RNA biosynthesis > DNA-dependent RNA polymerase (Pol) complexes > Pol III catalytic components > subunit 2

Organism: Chara braunii
Source: MapMan bin assignment (PLAZA 5.0)

Genes assigned to this bin (1):
- CBR_g48573

Identifier: 15.1.3.2
Parent bin: RNA biosynthesis > DNA-dependent RNA polymerase (Pol) complexes > Pol III catalytic components
